Metabolic network seed_Seed272947_1 of Rickettsia prowazekii (strain Madrid E): one group of reactions.

- R01652 (rxn01208): (2S)-2-isopropyl-3-oxosuccinate + H(+) => CO2 + 4-methyl-2-oxopentanoate [cytoplasm]
- oxalosuccinate carboxy-lyase (2-oxoglutarate-forming) (rxn00199): (S)-oxalosuccinate + H(+) => 2-oxoglutarate + CO2 [cytoplasm]. Genes: peg.254
- R07406 (rxn05116): (2S)-2-amino-3-oxo-4-(phosphonatooxy)butanoate(3-) + 2 H(+) => 3-amino-2-oxopropyl phosphate + CO2 [cytoplasm]
- 4-methyl-3-oxo-hexanoyl-ACP:NADP+ oxidoreductase (rxn05360): 4-methyl-3-hydroxy-hexanoyl-ACP + NADP(+) <=> 4-methyl-3-oxo-hexanoyl-ACP + NADPH [cytoplasm]. Genes: peg.718
- 6-methyl-3-oxo-octanoyl-ACP:NADP+ oxidoreductase (rxn05364): 6-methyl-3-hydroxy-octanoyl-ACP + NADP(+) <=> 6-methyl-3-oxo-octanoyl-ACP + NADPH [cytoplasm]. Genes: peg.718
- 8-methyl-3-oxo-decanoyl-ACP:NADP+ oxidoreductase (rxn05368): 8-methyl-3-hydroxy-decanoyl-ACP + NADP(+) <=> 8-methyl-3-oxo-decanoyl-ACP + NADPH [cytoplasm]. Genes: peg.718
- 10-methyl-3-oxo-dodecanoyl-ACP:NADP+ oxidoreductase (rxn05372): NADP(+) + 10-methyl-3-hydroxy-dodecanoyl-ACP <=> NADPH + 10-methyl-3-oxo-dodecanoyl-ACP [cytoplasm]. Genes: peg.718
- 12-methyl-3-oxo-tetra-decanoyl-ACP:NADP+ oxidoreductase (rxn05376): NADP(+) + 12-methyl-3-hydroxy-tetra-decanoyl-ACP <=> NADPH + 12-methyl-3-oxo-tetra-decanoyl-ACP [cytoplasm]. Genes: peg.718
- 14-methyl-3-oxo-hexa-decanoyl-ACP:NADP+ oxidoreductase (rxn05380): NADP(+) + 14-methyl-3-hydroxy-hexa-decanoyl-ACP <=> NADPH + 14-methyl-3-oxo-hexa-decanoyl-ACP [cytoplasm]. Genes: peg.718
- 5-methyl-3-oxo-hexanoyl-ACP:NADP+ oxidoreductase (rxn05385): 5-methyl-3-hydroxy-hexanoyl-ACP + NADP(+) <=> 5-methyl-3-oxo-hexanoyl-ACP + NADPH [cytoplasm]. Genes: peg.718
- 7-methyl-3-oxo-octanoyl-ACP:NADP+ oxidoreductase (rxn05389): 7-methyl-3-hydroxy-octanoyl-ACP + NADP(+) <=> 7-methyl-3-oxo-octanoyl-ACP + NADPH [cytoplasm]. Genes: peg.718
- 9-methyl-3-oxo-decanoyl-ACP:NADP+ oxidoreductase (rxn05393): 9-methyl-3-hydroxy-decanoyl-ACP + NADP(+) <=> 9-methyl-3-oxo-decanoyl-ACP + NADPH [cytoplasm]. Genes: peg.718
- 11-methyl-3-oxo-dodecanoyl-ACP:NADP+ oxidoreductase (rxn05397): NADP(+) + 11-methyl-3-hydroxy-dodecanoyl-ACP <=> NADPH + 11-methyl-3-oxo-dodecanoyl-ACP [cytoplasm]. Genes: peg.718
- 13-methyl-3-oxo-tetra-decanoyl-ACP:NADP+ oxidoreductase (rxn05401): NADP(+) + 13-methyl-3-hydroxy-tetra-decanoyl-ACP <=> NADPH + 13-methyl-3-oxo-tetra-decanoyl-ACP [cytoplasm]. Genes: peg.718
- 15-methyl-3-oxo-hexa-decanoyl-ACP:NADP+ oxidoreductase (rxn05405): NADP(+) + 15-methyl-3-hydroxy-hexa-decanoyl-ACP <=> NADPH + 15-methyl-3-oxo-hexa-decanoyl-ACP [cytoplasm]. Genes: peg.718
- 4-methyl-3-oxo-pentanoyl-ACP:NADP+ oxidoreductase (rxn05410): 4-methyl-3-hydroxy-pentanoyl-ACP + NADP(+) <=> 4-methyl-3-oxo-pentanoyl-ACP + NADPH [cytoplasm]. Genes: peg.718
- 6-methyl-3-oxo-heptanoyl-ACP:NADP+ oxidoreductase (rxn05414): 6-methyl-3-hydroxy-heptanoyl-ACP + NADP(+) <=> 6-methyl-3-oxo-heptanoyl-ACP + NADPH [cytoplasm]. Genes: peg.718
- 8-methyl-3-oxo-nonanoyl-ACP:NADP+ oxidoreductase (rxn05418): 8-methyl-3-hydroxy-nonanoyl-ACP + NADP(+) <=> 8-methyl-3-oxo-nonanoyl-ACP + NADPH [cytoplasm]. Genes: peg.718
- 10-methyl-3-oxo-undecanoyl-ACP:NADP+ oxidoreductase (rxn05422): NADP(+) + 10-methyl-3-hydroxy-undecanoyl-ACP <=> NADPH + 10-methyl-3-oxo-undecanoyl-ACP [cytoplasm]. Genes: peg.718
- 12-methyl-3-oxo-tridecanoyl-ACP:NADP+ oxidoreductase (rxn05426): NADP(+) + 12-methyl-3-hydroxy-tridecanoyl-ACP <=> NADPH + 12-methyl-3-oxo-tridecanoyl-ACP [cytoplasm]. Genes: peg.718
- 14-methyl-3-oxo-pentadecanoyl-ACP:NADP+ oxidoreductase (rxn05430): NADP(+) + 14-methyl-3-hydroxy-pentadecanoyl-ACP <=> NADPH + 14-methyl-3-oxo-pentadecanoyl-ACP [cytoplasm]. Genes: peg.718
- 3-Hydroxyoctodecanoyl-ACP:NADP+ oxidoreductase (rxn05461): 3-Hydroxyoctodecanoyl-ACP + NADP(+) <=> 3-Oxooctodecanoyl-ACP + NADPH [cytoplasm]. Genes: peg.718
- (R)-Mevalonate:NADP+ oxidoreductase (CoA acylating) (rxn01501): (3S)-3-hydroxy-3-methylglutaryl-CoA + 2 NADPH + 2 H(+) => CoA + (R)-mevalonate + 2 NADP(+) [cytoplasm]
- dTDP-6-deoxy-L-mannose:NADP+ 4-oxidoreductase (rxn02003): dTDP-4-dehydro-beta-L-rhamnose + NADPH + H(+) <=> dTDP-beta-L-rhamnose + NADP(+) [cytoplasm]
- Isocitrate:NADP+ oxidoreductase (rxn01387): (S)-oxalosuccinate + NADPH + H(+) <=> NADP(+) + isocitrate(3-) [cytoplasm]. Genes: peg.254
- (S)-malate:NAD+ oxidoreductase (rxn00248): NADH + H(+) + oxaloacetate <=> (S)-malate + NAD(+) [cytoplasm]. Genes: peg.363
- (S)-Malate:NADP+ oxidoreductase(oxaloacetate-decarboxylating) (rxn00161): (S)-malate + NADP(+) => NADPH + CO2 + pyruvate [cytoplasm]. Genes: peg.360
- (R)-3-Hydroxybutanoyl-CoA:NADP+ oxidoreductase (rxn01453): acetoacetyl-CoA + NADPH + H(+) <=> (3R)-3-hydroxybutanoyl-CoA + NADP(+) [cytoplasm]. Genes: peg.33
- sn-Glycerol-3-phosphate:NAD+ 2-oxidoreductase (rxn00611): NADH + H(+) + dihydroxyacetone phosphate <=> NAD(+) + sn-glycerol 3-phosphate [cytoplasm]. Genes: peg.427
- R03758 (rxn02666): (2S)-2-amino-3-oxobutanoate + H(+) => aminoacetone + CO2 [cytoplasm]
- sn-Glycerol-3-phosphate:NADP+ 2-oxidoreductase (rxn00612): NADP(+) + sn-glycerol 3-phosphate <=> NADPH + H(+) + dihydroxyacetone phosphate [cytoplasm]. Genes: peg.427

Group: Oxidoreductases: acting on the CH-OH group of donors (EC 1.1)
